Organism: Capsella rubella
Source: PlantRegMap
Method: promoter motif matches that lie in conserved elements or pass the FunTFBS conservation filter

Targets with a functional binding site (FunTFBS) (41):
Carubv10000294m.g, Carubv10001105m.g, Carubv10002700m.g, Carubv10002920m.g, Carubv10003028m.g, Carubv10003100m.g, Carubv10004062m.g, Carubv10004102m.g, Carubv10005554m.g, Carubv10006344m.g, Carubv10007040m.g, Carubv10007740m.g, Carubv10008273m.g, Carubv10008846m.g, Carubv10009540m.g, Carubv10010385m.g, Carubv10010761m.g, Carubv10011688m.g, Carubv10012446m.g, Carubv10013141m.g, Carubv10013377m.g, Carubv10015328m.g, Carubv10016294m.g, Carubv10016509m.g, Carubv10016932m.g,
Carubv10018086m.g, Carubv10018354m.g, Carubv10018378m.g, Carubv10020945m.g, Carubv10022206m.g, Carubv10023384m.g, Carubv10023545m.g, Carubv10024015m.g, Carubv10024187m.g, Carubv10024993m.g, Carubv10025696m.g, Carubv10025748m.g, Carubv10026438m.g, Carubv10027752m.g, Carubv10028591m.g, Carubv10028623m.g

Targets with a motif in a conserved element (121):
Carubv10000175m.g Carubv10000659m.g Carubv10000772m.g Carubv10001385m.g Carubv10001713m.g Carubv10001850m.g Carubv10001978m.g Carubv10002113m.g Carubv10002440m.g Carubv10002463m.g Carubv10002604m.g Carubv10002621m.g Carubv10002877m.g Carubv10002989m.g Carubv10003017m.g Carubv10003079m.g Carubv10003237m.g Carubv10003316m.g Carubv10003475m.g Carubv10003611m.g Carubv10003684m.g Carubv10003695m.g Carubv10004063m.g Carubv10004275m.g Carubv10004396m.g
Carubv10004424m.g Carubv10005089m.g Carubv10005214m.g Carubv10005588m.g Carubv10005602m.g Carubv10005634m.g Carubv10005667m.g Carubv10005668m.g Carubv10006416m.g Carubv10006533m.g Carubv10006798m.g Carubv10006936m.g Carubv10007091m.g Carubv10007491m.g Carubv10007605m.g Carubv10008628m.g Carubv10008712m.g Carubv10009171m.g Carubv10009506m.g Carubv10009726m.g Carubv10009886m.g Carubv10010228m.g Carubv10010351m.g Carubv10010542m.g Carubv10010940m.g
Carubv10011416m.g Carubv10011548m.g Carubv10011591m.g Carubv10011876m.g Carubv10012163m.g Carubv10012312m.g Carubv10012506m.g Carubv10012728m.g Carubv10013350m.g Carubv10013390m.g Carubv10013455m.g Carubv10014509m.g Carubv10014592m.g Carubv10014793m.g Carubv10015125m.g Carubv10015190m.g Carubv10015394m.g Carubv10015699m.g Carubv10016093m.g Carubv10016107m.g Carubv10016350m.g Carubv10017291m.g Carubv10017300m.g Carubv10017335m.g Carubv10017398m.g
Carubv10017596m.g Carubv10017735m.g Carubv10018002m.g Carubv10018192m.g Carubv10018384m.g Carubv10018506m.g Carubv10019166m.g Carubv10019582m.g Carubv10019834m.g Carubv10020041m.g Carubv10020141m.g Carubv10020537m.g Carubv10020938m.g Carubv10021349m.g Carubv10021516m.g Carubv10021691m.g Carubv10021986m.g Carubv10022068m.g Carubv10023452m.g Carubv10023654m.g Carubv10023683m.g Carubv10023840m.g Carubv10023974m.g Carubv10024180m.g Carubv10024687m.g
Carubv10024932m.g Carubv10025072m.g Carubv10025635m.g Carubv10026177m.g Carubv10026288m.g Carubv10026370m.g Carubv10026684m.g Carubv10026930m.g Carubv10026953m.g Carubv10027043m.g Carubv10027071m.g Carubv10027129m.g Carubv10027246m.g Carubv10027425m.g Carubv10027629m.g Carubv10027704m.g Carubv10027753m.g Carubv10028371m.g Carubv10028376m.g Carubv10028536m.g Carubv10028668m.g

Regulon: Carubv10000703m.g targets
